One subsystem of Gut microbiome atlas model msp_0407, a genome-scale metabolic model of unclassified Gemmiger (metagenomic species pangenome msp_0407): 9 reactions.
The model file names no subsystems; reactions are grouped by the subsystem or pathway that their identifiers have in BiGG, VMH, KEGG or MetaCyc, so a group may be only a fragment of its pathway.

1. ATP:pyruvate,orthophosphate phosphotransferase, EC 2.7.9.1
   PPi + AMP + Phosphoenolpyruvate -> ATP + Phosphate + Pyruvate + H+  (cytosol)

2. Acetyl-CoA:formate C-acetyltransferase, EC 2.3.1.54
   CoA + Pyruvate -> Acetyl-CoA + Formate  (cytosol)

3. (S)-Malate:NADP+ oxidoreductase(oxaloacetate-decarboxylating), EC 1.1.1.38, 1.1.1.39, 1.1.1.40, 4.1.1.3
   NAD + L-Malate <-> NADH + CO2 + Pyruvate  (cytosol)

4. (S)-Malate:NADP+ oxidoreductase(oxaloacetate-decarboxylating), EC 1.1.1.38, 1.1.1.39, 1.1.1.40, 4.1.1.3
   NADP + L-Malate <-> NADPH + CO2 + Pyruvate  (cytosol)

5. (R)-Lactate:NAD+ oxidoreductase, EC 1.1.1.28
   NADH + Pyruvate + H+ -> NAD + D-Lactate  (cytosol)

6. Oxaloacetate carboxy-lyase, EC 4.1.1.3
   Oxaloacetate + H+ -> CO2 + Pyruvate  (cytosol)

7. S-(2-Hydroxyacyl)glutathione hydrolase, EC 3.1.2.6
   H2O + (R)-S-Lactoylglutathione -> GSH + H+ + D-Lactate  (cytosol)

8. NTP:pyruvate O2-phosphotransferase, EC 2.7.1.40
   Phosphoenolpyruvate + NDP -> Pyruvate + NTP  (cytosol)

9. (R)-S-Lactoylglutathione methylglyoxal-lyase (isomerizing), EC 4.4.1.5
   (R)-S-Lactoylglutathione -> GSH + 2-Oxopropanal  (cytosol)

Subsystem: Pyruvate metabolism